Purine nucleotide biosynthesis in Affinibrenneria salicis

Class: Purine metabolism. Proteins placed by automatic annotation (unreviewed entries).

Other members. Genes: purR (FJU30_07160, A0A5J5G4Q8)
